Aminoacyl-tRNA biosynthesis in Malassezia globosa (strain ATCC MYA-4612 / CBS 7966)
Subsystem of Path2Models BMID000000141859, a genome-scale metabolic model of Malassezia globosa (strain ATCC MYA-4612 / CBS 7966). It holds 24 reactions and 36 genes.
The model assigns no subsystems; reactions are grouped by the KEGG pathway of their KEGG reaction, so a group may be only a fragment of its pathway. Arrows are two-way because the pipeline did not curate directions.

reaction | equation | compartment | EC | gene rule | PMID
10-Formyltetrahydrofolate:L-methionyl-tRNA N-formyltransferase | (6S)-5,6,7,8-tetrahydrofolate + N-formylmethionyl-tRNA(fMet) <-> 10-formyltetrahydrofolate(2-) + Met-tRNA(Met) | intracellular | 2.1.2.9 | MGL_3379 | -
L-Methionine:tRNAMet ligase (AMP-forming) | H(+) + diphosphate(3-) + AMP + Met-tRNA(Met) <-> ATP + L-methionine zwitterion + tRNA(Met) | intracellular | 6.1.1.10 | MGL_0421 or MGL_0586 | -
L-Cysteine:tRNA(Cys) ligase (AMP-forming) | H(+) + ATP + L-cysteine zwitterion + tRNA(Cys) <-> diphosphate(3-) + AMP + L-cysteinyl-tRNA(Cys) | intracellular | 6.1.1.16 | MGL_2200 | -
L-glutamate:tRNA(Glu) ligase (AMP-forming) | ATP + L-glutamate + tRNA(Glu) <-> diphosphate(3-) + AMP + L-glutamyl-tRNA(Glu) | intracellular | 6.1.1.17, 6.1.1.24 | MGL_2048 or MGL_3314 | -
Glu-tRNA(Gln):L-glutamine amido-ligase(ADP-forming) | H2O + ATP + L-glutamine zwitterion + L-glutamyl-tRNA(Glu) <-> 2 H(+) + ADP + L-glutamate + Gln-tRNA(Gln) + phosphate | intracellular | 6.3.5.7 | MGL_2389 | -
L-Glutamine:tRNA(Gln) ligase (AMP-forming) | H(+) + diphosphate(3-) + AMP + Gln-tRNA(Gln) <-> ATP + L-glutamine zwitterion + tRNA(Gln) | intracellular | 6.1.1.18 | MGL_1647 | -
Asp-tRNA(Asn):L-glutamine amido-ligase (ADP-forming) | H2O + ATP + L-glutamine zwitterion + L-aspartyl-tRNA(Asn) <-> 2 H(+) + ADP + L-glutamate + Asn-tRNA(Asn) + phosphate | intracellular | 6.3.5.6 | MGL_2389 | -
L-Asparagine:tRNA(Asn) ligase (AMP-forming) | H(+) + diphosphate(3-) + AMP + Asn-tRNA(Asn) <-> L-asparagine zwitterion + ATP + tRNA(Asn) | intracellular | 6.1.1.22 | MGL_0354 or MGL_3246 | -
L-Isoleucine:tRNA(Ile) ligase (AMP-forming) | H(+) + diphosphate(3-) + AMP + L-isoleucyl-tRNA(Ile) <-> L-isoleucine zwitterion + ATP + tRNA(Ile) | intracellular | 6.1.1.5 | MGL_1702 or MGL_2067 | -
L-Histidine:tRNA(His) ligase (AMP-forming) | H(+) + diphosphate(3-) + AMP + L-histidyl-tRNA(His) <-> L-histidine zwitterion + ATP + tRNA(His) | intracellular | 6.1.1.21 | MGL_3918 | -
L-Phenylalanine:tRNA(Ala) ligase (AMP-forming) | H(+) + diphosphate(3-) + AMP + L-phenylalanyl-tRNA(Phe) <-> ATP + tRNA(Phe) + L-phenylalanine | intracellular | 6.1.1.20 | MGL_1310 or MGL_1907 or MGL_3873 or MGL_4265 | -
L-Arginine:tRNA(Arg) ligase (AMP-forming) | 2 H(+) + diphosphate(3-) + AMP + Arg-tRNA(Arg) <-> ATP + L-argininium(1+) + tRNA(Arg) | intracellular | 6.1.1.19 | MGL_0461 | -
glycine:tRNA(Gly) ligase (AMP-forming) | H(+) + diphosphate(3-) + AMP + glycyl-tRNA(Gly) <-> glycine + ATP + tRNA(Gly) | intracellular | 6.1.1.14 | MGL_2888 | -
L-Aspartate:tRNA(Asp) ligase (AMP-forming) | ATP + L-aspartate(1-) + tRNA(Asp) <-> diphosphate(3-) + AMP + L-aspartyl-tRNA(Asn) | intracellular | 6.1.1.12, 6.1.1.23 | MGL_0589 or MGL_3431 or MGL_4107 | -
L-Serine:tRNA(Ser) ligase (AMP-forming) | H(+) + diphosphate(3-) + AMP + L-seryl-tRNA(Ser) <-> ATP + L-serine + tRNA(Ser) | intracellular | 6.1.1.11 | MGL_2271 or MGL_3353 | -
L-serine:tRNASec ligase (AMP-forming) | H(+) + ATP + L-serine + tRNA(Sec) <-> diphosphate(3-) + AMP + L-seryl-tRNA(Sec) | intracellular | 6.1.1.11 | MGL_2271 or MGL_3353 | -
L-Valine:tRNAVal ligase (AMP-forming) | H(+) + diphosphate(3-) + AMP + L-valyl-tRNA(Val) <-> L-valine zwitterion + ATP + tRNA(Val) | intracellular | 6.1.1.9 | MGL_2516 | -
L-Alanine:tRNA(Ala) ligase (AMP-forming) | H(+) + diphosphate(3-) + AMP + Ala-tRNA(Ala) <-> ATP + L-alanine zwitterion + tRNA(Ala) | intracellular | 6.1.1.7 | MGL_1729 | -
L-Lysine:tRNALys ligase (AMP-forming) | H(+) + ATP + L-lysinium(1+) + MNXM95609 <-> diphosphate(3-) + AMP + L-lysyl-tRNA(Lys) | intracellular | 6.1.1.6 | MGL_1659 | -
L-Leucine:tRNA(Leu) ligase (AMP-forming) | H(+) + diphosphate(3-) + AMP + Leu-tRNA(Leu) <-> L-leucine zwitterion + ATP + tRNA(Leu) | intracellular | 6.1.1.4 | MGL_1578 | -
L-Threonine:tRNA(Thr) ligase (AMP-forming) | H(+) + diphosphate(3-) + AMP + L-threonyl-tRNA(Thr) <-> L-threonine zwitterion + ATP + tRNA(Thr) | intracellular | 6.1.1.3 | MGL_2041 or MGL_3288 | -
L-Tryptophan -tRNA(Trp) ligase (AMP-forming) | H(+) + diphosphate(3-) + AMP + L-tryptophyl-tRNA(Trp) <-> ATP + tRNA(Trp) + L-tryptophan zwitterion | intracellular | 6.1.1.2 | MGL_2927 or MGL_3693 | -
L-Tyrosine:tRNA(Tyr) ligase (AMP-forming) | H(+) + diphosphate(3-) + AMP + L-tyrosyl-tRNA(Tyr) <-> ATP + L-tyrosine zwitterion + tRNA(Tyr) | intracellular | 6.1.1.1 | MGL_1212 or MGL_1631 | -
L-proline:tRNA(Pro) ligase (AMP-forming) | H(+) + diphosphate(3-) + AMP + L-prolyl-tRNA(Pro) <-> L-proline + ATP + tRNA(Pro) | intracellular | 6.1.1.15 | MGL_2745 or MGL_3354 | -